# RNA polymerase - Diaphorobacter ruginosibacter
KEGG pathway drg03020
Organism: Diaphorobacter ruginosibacter (Prokaryotes > Bacteria > Betaproteobacteria > Diaphorobacter)
The steps and any description are KEGG's general ones. This genome's genes are matched to them by orthology.
Only part of this genome's gene assignments is listed here.
Class: Genetic Information Processing > Transcription

[Genes]
  rpoA (H9K76_01965): DNA-directed RNA polymerase subunit alpha [K03040; EC 2.7.7.6]
  rpoB (H9K76_22305): DNA-directed RNA polymerase subunit beta [K03043; EC 2.7.7.6]
  rpoC (H9K76_22310): DNA-directed RNA polymerase subunit beta' [K03046; EC 2.7.7.6]
  H9K76_05450: DNA-directed RNA polymerase subunit omega [K03060; EC 2.7.7.6]
